Valine, leucine, and isoleucine metabolism in Acinetobacter tandoii DSM 14970 CIP 107469
Subsystem of EMBL GEMs Acinetobacter tandoii DSM 14970 CIP 107469, a genome-scale metabolic model of Acinetobacter tandoii DSM 14970 CIP 107469. It holds 18 reactions and 17 genes.
The model file names no subsystems; reactions are grouped by the subsystem or pathway that their identifiers have in BiGG, VMH, KEGG or MetaCyc, so a group may be only a fragment of its pathway.

reaction | equation | compartment | EC | gene rule | PMID
3-hydroxyisobutyryl-CoA hydrolase | H2O + (S)-3-Hydroxyisobutyryl-CoA → CoA + H+ + 3-Hydroxy-2-methylpropanoate | cytosol | 3.1.2.4 | F4W09_RS10970 [WP_016166149_1] | -
3-hydroxyisobutyrate dehydrogenase | NAD+ + 3-Hydroxy-2-methylpropanoate → H+ + NADH + (S)-Methylmalonate semialdehyde | cytosol | 1.1.1.35 | WP_016166284.1 or WP_016168773.1 | -
Acetolactate synthase | H+ + 2 Pyruvate → (S)-2-Acetolactate + CO2 | cytosol | 2.2.1.6 | ilvN [WP_004697653_1] and WP_016166221.1 | -
Ketol-acid reductoisomerase (2,3-dihydroxy-3-methylbutanoate) | (R)-2,3-Dihydroxy-3-methylbutanoate + NADP+ ⇌ (S)-2-Acetolactate + H+ + NADPH | cytosol | 1.1.1.86 | WP_016166220.1 | -
Acyl CoA dehydrogenase  isobutyryl CoA | O2 + 2 Isobutyryl-CoA → 2 H2O + 2 2-Methylprop-2-enoyl-CoA | cytosol | 1.3.99.2 | WP_016166453.1 or WP_016168583.1 | -
Dihydroxy-acid dehydratase (2,3-dihydroxy-3-methylbutanoate) | (R)-2,3-Dihydroxy-3-methylbutanoate → 3-Methyl-2-oxobutanoate + H2O | cytosol | 4.2.1.9 | WP_016165717.1 or WP_026441151.1 | -
2-isopropylmalate synthase | 3-Methyl-2-oxobutanoate + Acetyl-CoA + H2O → 3-Carboxy-3-hydroxy-4-methylpentanoate + CoA + H+ | cytosol | 2.3.3.13 | WP_016168234.1 | -
2-isopropylmalate hydratase | 2-Isopropylmaleate + H2O ⇌ 3-Carboxy-3-hydroxy-4-methylpentanoate | cytosol | 4.2.1.33 | leuD [WP_016168289_1] and WP_016168290.1 | -
Valine transaminase | 2-Oxoglutarate + L-Valine ⇌ 3-Methyl-2-oxobutanoate + L-Glutamate | cytosol | 2.6.1.6 | F4W09_RS07850 [WP_016168208_1] | -
Isoleucine transaminase | 2-Oxoglutarate + L-Isoleucine ⇌ (S)-3-Methyl-2-oxopentanoate + L-Glutamate | cytosol | 2.6.1.42 | F4W09_RS07850 [WP_016168208_1] | -
Leucine transaminase (irreversible) | 4-Methyl-2-oxopentanoate + L-Glutamate → 2-Oxoglutarate + L-Leucine | cytosol | 2.6.1.67 | WP_016166182.1 or F4W09_RS07850 [WP_016168208_1] | -
3-isopropylmalate dehydrogenase | 3-Carboxy-2-hydroxy-4-methylpentanoate + NAD+ → 3-Carboxy-4-methyl-2-oxopentanoate + H+ + NADH | cytosol | 1.1.1.85 | WP_016168287.1 | -
2-Oxo-4-methyl-3-carboxypentanoate decarboxylation | 3-Carboxy-4-methyl-2-oxopentanoate + H+ → 4-Methyl-2-oxopentanoate + CO2 | cytosol | 1.1.1.85 | none (spontaneous) | -
3-isopropylmalate dehydratase | 3-Carboxy-2-hydroxy-4-methylpentanoate ⇌ 2-Isopropylmaleate + H2O | cytosol | 4.2.1.33 | leuD [WP_016168289_1] and WP_016168290.1 | -
L-threonine deaminase | L-Threonine → 2-Oxobutanoate + Ammonium | cytosol | 4.3.1.19 | ilvA [WP_016167804_1] | -
2-aceto-2-hydroxybutanoate synthase | 2-Oxobutanoate + H+ + Pyruvate → (S)-2-Aceto-2-hydroxybutanoate + CO2 | cytosol | 2.2.1.6 | ilvN [WP_004697653_1] and WP_016166221.1 | -
Ketol-acid reductoisomerase (2-Acetolactate) | (S)-2-Aceto-2-hydroxybutanoate + H+ + NADPH ⇌ (R)-2,3-Dihydroxy-3-methylpentanoate + NADP+ | cytosol | 1.1.1.86 | WP_016166220.1 | -
Dihydroxy-acid dehydratase (2,3-dihydroxy-3-methylpentanoate) | (R)-2,3-Dihydroxy-3-methylpentanoate → (S)-3-Methyl-2-oxopentanoate + H2O | cytosol | 4.2.1.9 | WP_016165717.1 or WP_026441151.1 | -